One subsystem of EMBL GEMs Thermoanaerobacter cellulolyticus NA10, a genome-scale metabolic model of Thermoanaerobacter cellulolyticus NA10: 4 reactions and 3 genes.
The model file names no subsystems; reactions are grouped by the subsystem or pathway that their identifiers have in BiGG, VMH, KEGG or MetaCyc, so a group may be only a fragment of its pathway.

1. Hydroxyacylglutathione hydrolase, EC 3.1.2.6
   H2O + (R)-S-Lactoylglutathione -> Reduced glutathione + H+ + D-Lactate  (cytosol)
   Genes: WP_045165157.1

2. Lacaldehyde reductase (R-propane-1,2-diol forming), EC 1.1.1.77
   H+ + D-Lactaldehyde + NADH <-> (R)-Propane-1,2-diol + NAD+  (cytosol)

3. Methylglyoxal synthase, EC 4.2.3.3
   Dihydroxyacetone phosphate -> Methylglyoxal + Phosphate  (cytosol)
   Genes: WP_011917393.1 (can also be spontaneous)

4. Aldose reductase (methylglyoxal), EC 1.1.1.-
   H+ + Methylglyoxal + NADPH -> Acetol + NADP+  (cytosol)
   Genes: WP_045165481.1

Subsystem: Methylglyoxal Metabolism